A KEGG organism pathway
Organism: Cupriavidus malaysiensis (Prokaryotes > Bacteria > Betaproteobacteria > Cupriavidus)
The steps and any description are KEGG's general ones. This genome's genes are matched to them by orthology.
Only part of this genome's gene assignments is listed here.

Reactions
* (2R)-3-Sulfolactate <=> 3-Sulfopyruvate. (2R)-3-Sulfolactate + NAD+ <=> 3-Sulfopyruvate + NADH + H+ (R07136, EC 1.1.1.37). Catalysed by malate dehydrogenase: BKK80_15905.

Name of this pathway: Sulfoquinovose metabolism - Cupriavidus malaysiensis
KEGG pathway cup00566
